Pyrimidine salvage in Flavisolibacter tropicus LCS9

Genome GCF_001644645.1 (Bacteroidota); 9 of 11 orthologous groups present.

- Cdd, Cytidine deaminase (COG0295; EC 3.5.4.5): SY85_RS02370 (WP_066401623.1, 163 aa)
  (1) cytidine + H2O + H(+) = uridine + NH4(+). (2) 2'-deoxycytidine + H2O + H(+) = 2'-deoxyuridine + NH4(+)
- SsnA, Cytosine deaminase (COG0402; EC 3.5.4.1): SY85_RS18790 (WP_082886594.1, 386 aa)
  cytosine + H2O + H(+) = uracil + NH4(+)
- Upp, Uracil phosphoribosyltransferase (COG0035; EC 2.4.2.9): SY85_RS11450 (WP_066404597.1, 216 aa)
  UMP + diphosphate = 5-phospho-alpha-D-ribose 1-diphosphate + uracil
- PyrR, Uracil phosphoribosyltransferase (COG2065; EC 2.4.2.9): SY85_RS01350 (WP_066409207.1, 175 aa), SY85_RS01620 (WP_066401477.1, 169 aa)
  UMP + diphosphate = 5-phospho-alpha-D-ribose 1-diphosphate + uracil
- Udk, Uridine kinase (COG0572; EC 2.7.1.48): SY85_RS03070 (WP_066401755.1, 183 aa)
  (1) uridine + ATP = UMP + ADP + H(+). (2) cytidine + ATP = CMP + ADP + H(+)
- NrdB, Ribonucleotide reductase beta subunit (COG0208; EC 1.17.4.1): SY85_RS19475 (WP_066406691.1, 323 aa)
  a 2'-deoxyribonucleoside 5'-diphosphate + [thioredoxin]-disulfide + H2O = a ribonucleoside 5'-diphosphate + [thioredoxin]-dithiol
- NrdA, Ribonucleotide reductase alpha subunit (COG0209; EC 1.17.4.1): SY85_RS19480 (WP_066406697.1, 794 aa), SY85_RS20995 (WP_066407312.1, 1104 aa)
  a 2'-deoxyribonucleoside 5'-diphosphate + [thioredoxin]-disulfide + H2O = a ribonucleoside 5'-diphosphate + [thioredoxin]-dithiol
- Tdk, Thymidine kinase (COG1435; EC 2.7.1.21): SY85_RS06890 (WP_066402795.1, 192 aa)
  thymidine + ATP = dTMP + ADP + H(+)
- Udp, Uridine phosphorylase (COG2820; EC 2.4.2.3): SY85_RS05600 (WP_066402279.1, 292 aa), SY85_RS06925 (WP_066402812.1, 256 aa)
  uridine + phosphate = alpha-D-ribose 1-phosphate + uracil
Not found in this genome: DeoA (COG0213), URH1 (COG1957)
